Tryptophan metabolism - Leptospira interrogans serovar Copenhageni
KEGG pathway lic00380
Organism: Leptospira interrogans serovar Copenhageni (Prokaryotes > Bacteria > Spirochaetota > Leptospira)
Genes are placed on KEGG's reference pathway by orthology. The organism may not use every step.
Class: Metabolism > Amino acid metabolism

[Reactions]
3-Hydroxyanthranilate => Cinnavalininate. 2 3-Hydroxyanthranilate + 4 Oxygen <=> Cinnavalininate + 2 Superoxide + 2 Hydrogen peroxide + 2 H+ (R02670, EC 1.11.1.6). Catalysed by catalase: katE (LIC_12032).
Indole-3-acetaldehyde => Indole-3-acetate. Indole-3-acetaldehyde + NAD+ + H2O <=> Indole-3-acetate + NADH + H+ (R02678, EC 1.2.1.3). Catalysed by aldehyde dehydrogenase (NAD+): alkH (LIC_12761).
(Indol-3-yl)acetamide => Indole-3-acetate. (Indol-3-yl)acetamide + H2O <=> Indole-3-acetate + Ammonia (R03096, EC 3.5.1.4). Catalysed by amidase: nylA (LIC_12392).
2-Oxoadipate => Glutaryl-CoA. 2-Oxoadipate + CoA + NAD+ <=> Glutaryl-CoA + CO2 + NADH + H+ (R01933, EC 1.2.1.-). Catalysed by dihydrolipoyl dehydrogenase: LIC_11159, lpdA (LIC_12475); 2-oxoglutarate dehydrogenase E2 component (dihydrolipoamide succinyltransferase): sucB (LIC_12476).
Acetoacetyl-CoA => Acetyl-CoA. 2 Acetyl-CoA <=> CoA + Acetoacetyl-CoA (R00238, EC 2.3.1.9). Catalysed by acetyl-CoA C-acetyltransferase: LIC_10974, LIC_13301.
5-Hydroxyindoleacetaldehyde => 5-Hydroxyindoleacetate. 5-Hydroxyindoleacetaldehyde + NAD+ + H2O <=> 5-Hydroxyindoleacetate + H+ + NADH (R04903, EC 1.2.1.3). Catalysed by aldehyde dehydrogenase (NAD+): alkH.

[Compounds on the reference map, across all species]
Acetyl-CoA; L-Tryptophan; Anthranilate; 2-Oxoadipate; L-Kynurenine; Indolepyruvate; Acetoacetyl-CoA; Tryptamine; Indole; Glutaryl-CoA; 3-Hydroxyanthranilate; Indole-3-acetaldehyde; 5-Hydroxy-L-tryptophan; Serotonin; Crotonoyl-CoA; Indole-3-acetate; Indole-3-ethanol; N-Acetylserotonin; 7,8-Dihydroxykynurenate; (S)-3-Hydroxybutanoyl-CoA; 7,8-Dihydro-7,8-dihydroxykynurenate; 4-(2-Aminophenyl)-2,4-dioxobutanoate; Melatonin; 4-Hydroxy-2-quinolinecarboxylic acid; 2-Aminophenol; 2-Aminophenoxazin-3-one; N-Acetylisatin; 2-Aminomuconate; N-Acetylindoxyl; Xanthurenic acid; (Indol-3-yl)acetamide; L-Formylkynurenine; 2,3-Dihydroxyindole; Indole-3-acetaldehyde oxime; 3-Indoleacetonitrile; 3-Hydroxy-L-kynurenine; (Indol-3-yl)glycolaldehyde; gamma-Oxalocrotonate; 2-Formylaminobenzaldehyde; Quinolinate; 2-Aminomuconate semialdehyde; 2-Amino-3-carboxymuconate semialdehyde; 5-Hydroxyindoleacetaldehyde; 5-Hydroxyindoleacetate; 3-Hydroxykynurenamine; 4,8-Dihydroxyquinoline; 5-Hydroxykynurenamine; 4,6-Dihydroxyquinoline; Cinnavalininate; 5-(3'-Carboxy-3'-oxopropenyl)-4,6-dihydroxypicolinate; Formyl-N-acetyl-5-methoxykynurenamine; 6-Hydroxymelatonin; 3-Methylindolepyruvate; 4-(2-Amino-3-hydroxyphenyl)-2,4-dioxobutanoate; 5-Hydroxyindolepyruvate; Formyl-5-hydroxykynurenamine; 5-Hydroxy-N-formylkynurenine; 5-Hydroxykynurenine; 4-(2-Amino-5-hydroxyphenyl)-2,4-dioxobutanoate; Formylanthranilate; 5-(2'-Formylethyl)-4,6-dihydroxypicolinate; 5-(2'-Carboxyethyl)-4,6-dihydroxypicolinate; 5-(3'-Carboxy-3'-oxopropyl)-4,6-dihydroxypicolinate; Indoxyl; 5-Methoxytryptamine; 5-Methoxyindoleacetate; 6-Hydroxykynurenate; 8-Methoxykynurenate; 3-Methoxyanthranilate; 5-Hydroxyindoleacetylglycine; 3-Methyldioxyindole; 2-Formaminobenzoylacetate; Glucobrassicin; N-Methylserotonin; N-Methyltryptamine; Skatole; Picolinic acid; Indolylmethylthiohydroximate; Indolylmethyl-desulfoglucosinolate; S-(Indolylmethylthiohydroximoyl)-L-cysteine; N-Hydroxyl-tryptamine; (R)-(Indol-3-yl)lactate; 2-Oxoindole-3-acetate; Didemethylasterriquinone D

[Related pathways]
Glycolysis / Gluconeogenesis; Benzoate degradation; Phenylalanine, tyrosine and tryptophan biosynthesis; Aminobenzoate degradation; Nicotinate and nicotinamide metabolism
